Glycoside Hydrolase family GH7

CAZy family.
Mechanism: Retaining e
Clan: GH-B
3D Structure Status: β-jelly roll
Catalytic Nucleophile/Base: Glu (experimental)
Catalytic Proton Donor: Glu (experimental)
Note: formerly known as cellulase family C. The cellobiohydrolases of this family act processively from the reducing ends of cellulose chains to generate cellobiose. This is markedly different from the IUBMB definition of cellobiohydrolases (EC 3.2.1.91), which act from the non-reducing ends of cellulose.

Activities (name, then the residues and bonds around the reacting bond, then the reactant):
EC 3.2.1.4: cellulose endo-b-1,4-glucosidase bDGlcp 1,4 bDGlcp 1,4 bDGlcp 1,4 bDGlcp H2O
EC 3.2.1.73: MLG endo-b-1,4-glucosidase bDGlcp 1,3/4 bDGlcp 1,4 bDGlcp 1,3/4 bDGlcp H2O
EC 3.2.1.132: chitosan endo-b-1,4-N-glucosaminase bDGlcpN 1,4 bDGlcpN 1,4 bDGlcpN 1,4 bDGlcpN H2O
EC 3.2.1.176: reducing end cellulose exo-b-1,4-glucobiosidase bDGlcp 1,4 bDGlcp 1,4 bDGlcp 1,4 DGlcp] H2O
Characterized enzymes:
cellobiohydrolase (Cbh-1), EC 3.2.1.176 - Agroathelia rolfsii; GenBank BAC81967.1; UniProt Q76G53
cellobiohydrolase I / chitosanase (CBHI), EC 3.2.1.132, 3.2.1.176 - Aspergillus aculeatus F-50; GenBank BAA25183.1; UniProt O59843
cellobiohydrolase (Cbh1;NFIA_057300), EC 3.2.1.176 - Aspergillus fischeri NRRL 181; GenBank EAW16381.1; UniProt A1DNL0
endo-β-1,4-glucanase (Af-EGL7; AFUA_6G01800; Afu6g01800), EC 3.2.1.4 - Aspergillus fumigatus Af293; GenBank EAL85859.1; UniProt Q4WCM9
cellobiohydrolase (CbhB), EC 3.2.1.176 - Aspergillus nidulans; GenBank AAM54070.1; UniProt Q8NK02
cellobiohydrolase I (CBHI;CbhB;AN0494.2), EC 3.2.1.176 - Aspergillus nidulans FGSC A4; GenBank EAA66593.1; UniProt Q8NK02
endo-β-1,4-glucanase (EglB; C9; AN3418.2), EC 3.2.1.4 - Aspergillus nidulans FGSC A4; GenBank EAA63386.1; UniProt C8VHK3, Q5B7R2
cellobiohydrolase B (CbhB;An01g11660), EC 3.2.1.176 - Aspergillus niger CBS 513.88; GenBank AAF04492.1; UniProt A2QAI7, Q9UVS8
cellobiohydrolase A (CbhA;An07g09330), EC 3.2.1.176 - Aspergillus niger CBS 513.88; GenBank AAF04491.1; UniProt A2QPG2, Q9UVS9
endo-β-1,4-glucanase (CelB), EC 3.2.1.4 - Aspergillus oryzae KBN616; GenBank BAA22589.1; UniProt F5BB84, O13455, Q2TX26
endo-β-1,4-glucanase (BsGH7-3; COCSADRAFT_201124), EC 3.2.1.4 - Bipolaris sorokiniana ND90Pr; GenBank EMD62476.1; UniProt M2SZV6
endo-β-1,3-1,4-glucanase (Bgl7A), EC 3.2.1.4, 3.2.1.73 - Bispora sp. MEY-1 / CGMCC 2500; GenBank ACT53749.1; UniProt D2DRB6
cellobiohydrolase Ia (Cbh1a;CBH Ia) (Cel7A), EC 3.2.1.176 - Chrysosporium lucknowense; GenBank AAQ38146.1
endo-β-1,4-glucanase (CLhgEG1), EC 3.2.1.4 - Coptotermes lacteus symbiont WH2002; GenBank BAC07551.1; UniProt Q8MXY2
endo-β-1,4-glucanase (CLhgEG2), EC 3.2.1.4 - Coptotermes lacteus symbiont WH2002; GenBank BAC07552.1; UniProt Q8MXY1
cellobiohydrolase I (CBH1;Cel7) (Cel7B), EC 3.2.1.176 - Dichomitus squalens FBCC312; GenBank CDJ79665.1; UniProt U6NEV9
cellobiohydrolase I (CbhA;DdiCel7A;DDB_G0268446) (Cel7A), EC 3.2.1.176 - Dictyostelium discoideum AX4; GenBank EAL73676.1; UniProt Q55FE6; PDB 4ZZQ
cellobiohydrolase (DpuCel7A;DICPUDRAFT_151874), EC 3.2.1.176 - Dictyostelium purpureum QSDP1; GenBank EGC35742.1; UniProt F0ZJZ1; PDB 4ZZP
cellobiohydrolase (FvCel7B) (Cel7B), EC 3.2.1.176 - Flammulina velutipes Fv-1; GenBank BAJ07535.1; UniProt D5MSJ4
cellobiohydrolase (FvCel7A) (Cel7A), EC 3.2.1.176 - Flammulina velutipes Fv-1; GenBank BAJ07534.1; UniProt D5MSJ3
endo-β-1,4-glucanase I (EG I;Eg1;Fof7) (Cel7B), EC 3.2.1.4 - Fusarium oxysporum; GenBank AAA65586.1; UniProt P46237, Q9HGT3; PDB 1OVW, 2OVW, 3OVW, 4OVW
cellobiohydrolase I (CbhI), EC 3.2.1.176 - Fusicoccum sp. BCC4124; GenBank ABS82449.1; UniProt A7LN91
cellobiohydrolase (GcaCel7A; CBH1) (Cel7A), EC 3.2.1.176 - Geotrichum galactomycetum 3C; GenBank AIO10971.1; UniProt A0A088T0J9; PDB 4ZZT, 4ZZU, 4ZZV, 4ZZW, 5AMP
cellobiohydrolase 1 (HirCel7A;38802) (Cel7A), EC 3.2.1.176 - Heterobasidion irregulare TC 32-1 I1SB08 2XSP[A]
endoglucanase 3 (HmEG3), EC 3.2.1.4 - Holomastigotoides mirabile; GenBank BAB64565.1; UniProt Q95P29
endoglucanase 2 (HmEG2), EC 3.2.1.4 - Holomastigotoides mirabile; GenBank BAB64564.1; UniProt Q95P30
endoglucanase 1 (HmEG1), EC 3.2.1.4 - Holomastigotoides mirabile; GenBank BAB64563.1; UniProt Q95P31
cellobiohydrolase I (Cbh1.1;Cbh1;Cbh-1;HgCbh1) (Cel7A), EC 3.2.1.176 - Humicola grisea var. thermoidea; GenBank CAA35159.1; UniProt P15828
endo-β-1,4-glucanase I (Egl1;EG-I), EC 3.2.1.4 - Humicola grisea var. thermoidea; GenBank BAA09786.1; UniProt Q12622
cellobiohydrolase I.2 (Cbh1.2), EC 3.2.1.176 - Humicola grisea var. thermoidea; GenBank AAD31545.1; UniProt O94093, Q7LV60
cellobiohydrolase I (Exo1), EC 3.2.1.176 - Humicola grisea var. thermoidea IFO9854; GenBank BAA74517.1; UniProt O93780
cellobiohydrolase (Cbh-1;HgtCel7A) (Cel7A), EC 3.2.1.176 - Humicola grisea var. thermoidea IFO9854 / CBS 225.63; GenBank BAA09785.1; UniProt P15828, Q12621; PDB 4CSI
endoglucanase I (EG I;EG1) (Cel7B), EC 3.2.1.4 - Humicola insolens; GenBank AAE25068.1; UniProt P56680; PDB 1A39, 1DYM, 1OJI, 1OJJ, 1OJK, 2A39, 6YOZ, 6YP1
exo-cellulase (Cel1; Ex-1), EC 3.2.1.176 - Irpex lacteus MC-2; GenBank BAA76363.1; UniProt Q9Y722
cellobiohydrolase II (Cel2;Ex-2), EC 3.2.1.176 - Irpex lacteus MC-2; GenBank BAA76364.1; UniProt Q9Y723
cellobiohydrolase (GH7B; LqCel7B) (Cel7B), EC 3.2.1.176 - Limnoria quadripunctata; GenBank ADB85438.1; UniProt D4HRL0; PDB 4GWA, 4HAP, 4HAQ, 4IPM
cellobiohydrolase (Gh7;MaCel7B) (Cel7B), EC 3.2.1.176 - Melanocarpus albomyces CBS 638.94; GenBank CAD56667.1; UniProt Q8J0K6; PDB 2RFW, 2RFY, 2RFZ, 2RG0
cellobiohydrolase / cellulase I, EC 3.2.1.176 - Mycothermus thermophilus CBS 619.91; GenBank CAD79780.1
cellobiohydrolase I (Cbh-1), EC 3.2.1.176 - Neurospora crassa 74-OR23-1A; GenBank CAA02835.1; UniProt P38676
cellobiohydrolase (Cbh-1;CBH1;NCU07340), EC 3.2.1.176 - Neurospora crassa OR74A; GenBank EAA33262.1; UniProt Q7SA23
cellobiohydrolase I (Cbh1; CbhI; PcCel7A) (Cel7A), EC 3.2.1.176 - Penicillium canescens F-178 / RN3-11-7; GenBank AIL95870.1; UniProt A0A088DLG0
cellobiohydrolase 1 (CbhI), EC 3.2.1.176 - Penicillium chrysogenum FS010; GenBank AAV65115.1; UniProt Q5S1P9
cellobiohydrolase (Cbh1;CBHI;CBH Ib) (Cel7A), EC 3.2.1.176 - Penicillium decumbens 114-2; GenBank ACV95805.1; UniProt C9EI49
endoglucanase I / 7B (Eg1;Egl1) (Cel7B), EC 3.2.1.4 - Penicillium decumbens 114-2 / JU-A10; GenBank ABY56790.1; UniProt B0FMT4
cellobiohydrolase I (Cbh1), EC 3.2.1.176 - Penicillium janthinellum Biourge IMET 43733 (C41); GenBank CAA41780.1; UniProt Q06886
cellobiohydrolase I (Cbh1), EC 3.2.1.176 - Penicillium occitanis (nom. inval.) Pol6; GenBank AAT99321.1; UniProt Q68HC2
cellobiohydrolase I-1 (Cbh1;CBH62;PcCel7C) (Cel7C), EC 3.2.1.176 - Phanerochaete chrysosporium; GenBank CAA80253.1; UniProt P13860
cellobiohydrolase I-2 (CBH58; CbhI.2; CbhI-4; PcCel7D) (Cel7D), EC 3.2.1.176 - Phanerochaete chrysosporium; GenBank CAA82761.1; UniProt Q09431, Q7LHI2, Q7LHI7, Q7LHI8, Q7LIJ0; PDB 1GPI, 1H46, 1Z3T, 1Z3V, 1Z3W
cellobiohydrolase (Cbh1;ActCbh1) (Cel7A), EC 3.2.1.176 - Phialemonium thermophilum ALKO4245; GenBank CAM98445.1; UniProt A7WNT9
cellobiohydrolase (Cel7B), EC 3.2.1.176 - Phialemonium thermophilum ALKO4245; GenBank CAM98446.1; UniProt A7WNU0
cellulase (CelG5), EC 3.2.1.4 - Phialophora sp. G5 / CGMCC3328; GenBank ADZ44605.1; UniProt H6TBN1
endoglucanase 3 (PgEG3), EC 3.2.1.4 - Pseudotrichonympha grassii; GenBank BAB64562.1; UniProt Q95YH3
endoglucanase 2 (PgEG2), EC 3.2.1.4 - Pseudotrichonympha grassii; GenBank BAB64561.1; UniProt Q95YH4
endoglucanase 1 (PgEG1h), EC 3.2.1.4 - Pseudotrichonympha grassii; GenBank BAB64553.1; UniProt Q95NK6, Q95P32
cellobiohydrolase (MG10712.4) (Cel7A), EC 3.2.1.176 - Pyricularia oryzae 70-15; GenBank XP_367082.1; UniProt G4NIA4
endo-β-1,3/1,4-glucanase / endotransglucosylase (Egl1;ETG;MoCel7B;MGG_02532;MG02532.4) (Cel7B), EC 3.2.1.4 - Pyricularia oryzae 70-15; GenBank XP_003721274.1; UniProt G4NK46, H2DQS1
cellobiohydrolase 1 (Cbh1A;CBH IB;TeCbh1;ReCel7A) (Cel7A), EC 3.2.1.176 - Rasamsonia emersonii IMI 392299; GenBank AAL89553.1; UniProt Q8TFL9; PDB 1Q9H, 3PFJ, 3PFX, 3PFZ, 3PL3
cellulase (GHF7-3), EC 3.2.1.4, 3.2.1.176 - Reticulitermes flavipes; GenBank AGT15838.1; UniProt X2CP22
cellulase (GHF7-5), EC 3.2.1.4 - Reticulitermes flavipes; GenBank AGT15839.1; UniProt X2CHW9
cellulase (GHF7-6), EC 3.2.1.176 - Reticulitermes flavipes; GenBank AGT15840.1; UniProt X2CNU0
cellobiohydrolase I / 7A (TCE0_004r00180) (Cel7A), EC 3.2.1.176 - Talaromyces cellulolyticus Y-94; GenBank GAM33347.1; UniProt A0A0B8MXF6
endo-β-1,4-glucanase 7B (TCE0_024r07350) (Cel7B), EC 3.2.1.4 - Talaromyces cellulolyticus Y-94; GenBank GAM37432.1; UniProt A0A6V8H7V0
cellobiohydrolase (XynA), EC 3.2.1.176 - Talaromyces funiculosus IMI 378536; GenBank CAC85737.1; UniProt Q8WZJ4
cellobiohydrolase (Cel7A), EC 3.2.1.176 - Thermoascus aurantiacus ALKO4242; GenBank CAM98447.1; UniProt A7WNU2
cellobiohydrolase (Cbh1;TaCel7A) (Cel7A), EC 3.2.1.176 - Thermoascus aurantiacus IFO 9748; GenBank AAL83303.1; UniProt Q8TG37, Q96UR5
cellobiohydrolase (Cel7A), EC 3.2.1.176 - Thermocarpiscus australiensis; GenBank CAD79782.1
cellobiohydrolase (Cbh1;CtCbh1) (Cel7A), EC 3.2.1.176 - Thermochaetoides thermophila ALKO4265; GenBank CAM98448.1; UniProt A7WNU1
cellobiohydrolase (Cbh1;EG7-1) (Cel7A), EC 3.2.1.176 - Thermochaetoides thermophila CT2; GenBank AAW64926.1; UniProt Q5G2D5, V9PD24
cellobiohydrolase (Cbh3), EC 3.2.1.176 - Thermochaetoides thermophila CT2; GenBank AAY89412.2; UniProt A3F8V2, Q4JI68
endo-β-1,4-glucanase (Eg7a;MtEG7a;MYCTH_111372), EC 3.2.1.4 - Thermothelomyces thermophilus ATCC 42464; GenBank AEO58196.1; UniProt G2QCS4
cellobiohydrolase (THITE_118360; Cel7A; Tt7A) (Cel7A), EC 3.2.1.176 - Thermothielavioides terrestris NRRL 8126; GenBank AEO67172.1; UniProt G2QZD9
endo-β-1,4-glucanase I (ThCel7B) (Cel7B), EC 3.2.1.4 - Trichoderma harzianum CBS 226.95; GenBank PTB50088.1; UniProt A0A0F9XHQ5, A0A2N1LTK3, A0A2T3ZZ88; PDB 5W0A
cellobiohydrolase I (Cbh1;ThCBHI;ThCel7A) (Cel7A), EC 3.2.1.176 - Trichoderma harzianum FP 108 / IOC-3844; GenBank AAF36391.1; UniProt Q9P8P3; PDB 2Y9L, 2Y9N, 2YOK
cellobiohydrolase (Cbh1) (Cel7A), EC 3.2.1.176 - Trichoderma koningii G-39; GenBank CAA49596.1; UniProt P00725, P62695
endo-β-1,4-glucanase I (Egl1; EglI; TlCel7A; eCEL; E-CELTR) (Cel7A), EC 3.2.1.4 - Trichoderma longibrachiatum CECT 2606; GenBank CAA43059.1; UniProt Q12714
endoglucanase I (HpCel7B) (Cel7B), EC 3.2.1.4 - Trichoderma pseudokoningii; GenBank ABM90986.1; UniProt A2TDD6
cellobiohydrolase I / chitosanase (CBHI; Cbh1; CBH-I; TrCel7A; HjCel7A; TreCel7A) (Cel7A), EC 3.2.1.132, 3.2.1.176 - Trichoderma reesei; GenBank CAH10320.1; UniProt G0RVK1, P62694; PDB 1CEL, 1DY4, 1EGN, 1Q2B, 1Q2E, 2CEL, 2V3I, 2V3R, 3CEL, 4C4C, 4C4D, 4CEL, 4D5I, 4D5J, 4D5O, 4D5P, 4D5Q, 4D5V, 4P1H, 4P1J, 4UWT, 4V0Z, 5CEL, 5OA5, 5TC9, 6CEL, 6GRN, 7CEL, 7NYT, 7OC8, 8CEL
endo-β-1,4-glucanase I (EGI; Egl1; EG-I; TrCel7B) (Cel7B), EC 3.2.1.4 - Trichoderma reesei; GenBank AAA34212.1; UniProt P07981; PDB 1EG1
cellobiohydrolase (cel7A;TRIREDRAFT_123989), EC 3.2.1.176 - Trichoderma reesei QM6a; GenBank EGR44817.1; UniProt G0RVK1; PDB 6RWF
cellobiohydrolase I (Cbh1), EC 3.2.1.176 - Trichoderma virens UKM-1; GenBank ACF93800.1; UniProt B5ATG1
cellobiohydrolase I / chitosanase (CBH1), EC 3.2.1.132, 3.2.1.176 - Trichoderma viride; GenBank CAA37878.1; UniProt P19355
endo-β-1,4-glucanase I (EGI;BglI), EC 3.2.1.4 - Trichoderma viride AS 3.3711; GenBank AAQ21382.1; UniProt Q7Z7X3
cellobiohydrolase I (CbhI), EC 3.2.1.176 - Trichoderma viride AS 3.3711; GenBank AAQ76092.1; UniProt Q6UJY1
endoglucanase I, EC 3.2.1.4 - Trichoderma viride HK-75 Q7M4V4
cellobiohydrolase I (Cbh1), EC 3.2.1.176 - Trichoderma viride MC300-1; GenBank BAA36215.1; UniProt P19355
cellulose endo-β-1,4-glucosidase (SM2632A27;SM2632B65), EC 3.2.1.4 - uncultured symbiotic protist of Neotermes koshunensis; GenBank BAF57375.1; UniProt A4UWW5, A4UWW9
cellulose endo-β-1,4-glucosidase (SM2637A29), EC 3.2.1.4 - uncultured symbiotic protist of Neotermes koshunensis; GenBank BAF57395.1; UniProt A4UWY5
endo-β-1,4-glucanase (RsSymEG1;RsSym EG I;RsSymEG;SM2038B11), EC 3.2.1.4 - uncultured symbiotic protist of Reticulitermes speratus; GenBank BAF57296.1; UniProt A4UWN6; PDB 8POF
cellulose endo-β-1,4-glucosidase (SM2039A92), EC 3.2.1.4 - uncultured symbiotic protist of Reticulitermes speratus; GenBank BAF57303.1; UniProt A4UWP3
cellulose endo-β-1,4-glucosidase (SM2040A65), EC 3.2.1.4 - uncultured symbiotic protist of Reticulitermes speratus; GenBank BAF57305.1; UniProt A4UWP5
cellulose endo-β-1,4-glucosidase (SM2042B24), EC 3.2.1.4 - uncultured symbiotic protist of Reticulitermes speratus; GenBank BAF57315.1; UniProt A4UWQ5